Pathway: Exopolysaccharide biosynthesis - Brochothrix thermosphacta
KEGG pathway bths00543
Organism: Brochothrix thermosphacta (Prokaryotes > Bacteria > Bacilli > Brochothrix)
Derived from the reference map by orthology, which does not show that the pathway is active here.
Class: Metabolism > Glycan biosynthesis and metabolism

Extracellular polysaccharides or exopolysaccharides (EPS) are diverse macromolecules synthesized by microorganisms and secreted into the surrounding environment. Major parts of biofilms for bacterial communities are formed by exopolysaccharides, such as colonic acid, alginate, Psl polysaccharide, poly-N-acetyl-glucosamine and vibrio polysaccharide. Other examples of EPSs include amylovoran and stewartan in plant-pathogenic bacteria, as well as industrially used xanthan.

## Genes
- CNY62_06950: undecaprenyl/decaprenyl-phosphate alpha-N-acetylglucosaminyl 1-phosphate transferase [K02851; EC 2.7.8.33, 2.7.8.35]
- cysE (CNY62_06360): serine O-acetyltransferase [K00640; EC 2.3.1.30]
